A KEGG organism pathway
Organism: Planctopirus limnophila (Prokaryotes > Bacteria > Planctomycetota > Planctopirus)
Derived from the reference map by orthology, which does not show that the pathway is active here.

## Reaction sequence 1
Step 1: Sulfate <=> Adenylyl sulfate. ATP + Sulfate <=> Diphosphate + Adenylyl sulfate (R00529, EC 2.7.7.4). Catalysed by sulfate adenylyltransferase: Plim_1772.
Step 2: Adenylyl sulfate => 3'-Phosphoadenylyl sulfate. ATP + Adenylyl sulfate <=> ADP + 3'-Phosphoadenylyl sulfate (R00509, EC 2.7.1.25). Catalysed by adenylylsulfate kinase: Plim_0313.
Step 3: 3'-Phosphoadenylyl sulfate => Sulfite. Thioredoxin + 3'-Phosphoadenylyl sulfate <=> Thioredoxin disulfide + Sulfite + Adenosine 3',5'-bisphosphate (R02021, EC 1.8.4.8). Catalysed by phosphoadenosine phosphosulfate reductase: Plim_0369.
Step 4: Sulfite <=> Hydrogen sulfide. Hydrogen sulfide + 3 NADP+ + 3 H2O <=> Sulfite + 3 NADPH + 3 H+ (R00858, EC 1.8.1.2). Catalysed by sulfite reductase (NADPH) flavoprotein alpha-component: Plim_3056. Alternatively: Hydrogen sulfide + 6 Oxidized ferredoxin + 3 H2O <=> Sulfite + 6 Reduced ferredoxin + 6 H+ (R00859, EC 1.8.7.1). Catalysed by sulfite reductase (ferredoxin): Plim_2758.

## Reaction sequence 2
Step 1: L-Serine => O-Acetyl-L-serine. L-Serine + Acetyl-CoA <=> O-Acetyl-L-serine + CoA (R00586, EC 2.3.1.30). Catalysed by serine O-acetyltransferase: Plim_1307.
Step 2: O-Acetyl-L-serine + Hydrogen sulfide => L-Cysteine. O-Acetyl-L-serine + Hydrogen sulfide <=> L-Cysteine + Acetate (R00897, EC 2.5.1.47). Catalysed by cysteine synthase: Plim_2737, Plim_2776, Plim_3256.

## Further reactions
3'-Phosphoadenylyl sulfate => Adenylyl sulfate. 3'-Phosphoadenylyl sulfate + H2O <=> Adenylyl sulfate + Orthophosphate (R00508, EC 3.1.3.7). Catalysed by 3'(2'), 5'-bisphosphate nucleotidase: Plim_2584; bifunctional oligoribonuclease and PAP phosphatase NrnA: Plim_0422; 3'(2'), 5'-bisphosphate nucleotidase / inositol polyphosphate 1-phosphatase: Plim_3418.
Sulfite => Sulfate. Sulfite + Oxygen + H2O <=> Sulfate + Hydrogen peroxide (R00533, EC 1.8.3.1). Catalysed by sulfite oxidase: Plim_3931.
O-Succinyl-L-homoserine + Hydrogen sulfide => Succinate + L-Homocysteine. O-Succinyl-L-homoserine + Hydrogen sulfide <=> L-Homocysteine + Succinate (R01288, EC 2.5.1.48, 2.5.1.-). Catalysed by cystathionine gamma-synthase: Plim_0611; O-succinylhomoserine sulfhydrylase: Plim_3306.
Thiosulfate => Sulfite. Thiosulfate + Cyanide ion <=> Sulfite + Thiocyanate (R01931, EC 2.8.1.1). Catalysed by thiosulfate/3-mercaptopyruvate sulfurtransferase: Plim_2817.
L-Homoserine => O-Succinyl-L-homoserine. Succinyl-CoA + L-Homoserine <=> CoA + O-Succinyl-L-homoserine (R01777, EC 2.3.1.46). Catalysed by homoserine O-acetyltransferase/O-succinyltransferase: Plim_1427.

## Other genes on the map
Plim_3186: sulfate ABC transporter, periplasmic sulfate-binding protein [K23163]
Plim_3185: sulfate ABC transporter, inner membrane subunit CysT [K02046]
Plim_3184: sulfate ABC transporter, inner membrane subunit CysW [K02047]
Plim_3183: sulfate ABC transporter, ATPase subunit [K02045; EC 7.3.2.3]

The pathway described above: Sulfur metabolism - Planctopirus limnophila
KEGG pathway plm00920
Class: Metabolism > Energy metabolism

Sulfur is an essential element for life and the metabolism of organic sulfur compounds plays an important role in the global sulfur cycle. Sulfur occurs in various oxidation states ranging from +6 in sulfate to -2 in sulfide (H2S). Sulfate reduction can occur in both an energy consuming assimilatory pathway and an energy producing dissimilatory pathway. The assimilatory pathway, which is found in a wide range of organisms, produces reduced sulfur compounds for the biosynthesis of S-containing amino acids and does not lead to direct excretion of sulfide. In the dissimilatory pathway, which is restricted to obligatory anaerobic bacterial and archaeal lineages, sulfate (or sulfur) is the terminal electron acceptor of the respiratory chain producing large quantities of inorganic sulfide. Both pathways start from the activation of sulfate by reaction with ATP to form adenylyl sulfate (APS). In the assimilatory pathway APS is converted to 3'-phosphoadenylyl sulfate (PAPS) and then reduced to sulfite, and sulfite is further reduced to sulfide by the assimilatory sulfite reductase. In the dissimilatory pathway APS is directly reduced to sulfite, and sulfite is further reduced to sulfide by the dissimilatory sulfite reductase. The capacity for oxidation of sulfur is quite widespread among bacteria and archaea, comprising phototrophs and chemolithoautotrophs. The SOX (sulfur-oxidation) system is a well-known sulfur oxidation pathway and is found in both photosynthetic and non-photosynthetic sulfur-oxidizing bacteria. Green sulfur bacteria and purple sulfur bacteria carry out anoxygenic photosynthesis with reduced sulfur compounds such as sulfide and elemental sulfur, as well as thiosulfate (in some species with the SOX system), as the electron donor for photoautotrophic growth. In some chemolithoautotrophic sulfur oxidizers (such as Thiobacillus denitrificans), it has been suggested that dissimilatory sulfur reduction enzymes operate in the reverse direction, forming a sulfur oxidation pathway from sulfite to APS and then to sulfate.

## Modules complete in this genome
Cysteine biosynthesis, serine => cysteine (M00021)
Assimilatory sulfate reduction, sulfate => H2S (M00176)
